Protein homeostasis > ubiquitin-proteasome system > membrane-associated protein degradation > ER-associated protein degradation (ERAD) > substrate processing
Lotus japonicus, MapMan bin assignment (MapMan store resource 543)

Identifier: 19.2.4.2.3
Parent bin: Protein homeostasis > ubiquitin-proteasome system > membrane-associated protein degradation > ER-associated protein degradation (ERAD)
Child terms with annotated genes: Protein homeostasis > ubiquitin-proteasome system > membrane-associated protein degradation > ER-associated protein degradation (ERAD) > substrate processing > E4 multiubiquitination enzyme (UFD2) (1); Protein homeostasis > ubiquitin-proteasome system > membrane-associated protein degradation > ER-associated protein degradation (ERAD) > substrate processing > ubiquitin-binding adaptor (UFD3) (1); Protein homeostasis > ubiquitin-proteasome system > membrane-associated protein degradation > ER-associated protein degradation (ERAD) > substrate processing > deubiquinating protease (OTU1) (1)

Protein homeostasis > ubiquitin-proteasome system > membrane-associated protein degradation > ER-associated protein degradation (ERAD) > substrate processing > E4 multiubiquitination enzyme (UFD2) (1):
lotjagi2g1v0263400

Protein homeostasis > ubiquitin-proteasome system > membrane-associated protein degradation > ER-associated protein degradation (ERAD) > substrate processing > ubiquitin-binding adaptor (UFD3) (1):
lotjagi3g1v0505600

Protein homeostasis > ubiquitin-proteasome system > membrane-associated protein degradation > ER-associated protein degradation (ERAD) > substrate processing > deubiquinating protease (OTU1) (1):
lotjagi6g1v0342100
